Organism: Brassica napus
Source: MapMan bin assignment (PLAZA 5.0)

Genes assigned to this bin (58):
A01p40320, A02p16790, A02p18040, A02p20350, A02p28350, A03p25410, A04p01930, A05p05900, A06p04160, A06p04170, A06p16270, A07p15920, A07p15950, A07p15970, A07p24940, A07p25480, A07p28640, A07p41470, A08p04380, A08p27760, A09p24210, A09p52200, A09p52340, A09p52350, A09p52360,
A09p53460, A09p63870, A10p04210, C02p33540, C02p44930, C03p30310, C04p06840, C04p32760, C04p32770, C05p18670, C06p03420, C06p03430, C06p26510, C06p26870, C06p27440, C06p32250, C06p49880, C07p23210, C07p23250, C07p23260, C07p33680, C07p33690, C07p41450, C08p04660, C08p04700,
C08p35000, C08p35020, C08p35050, C08p35070, C08p35090, C08p36270, C08p48850, C09p31090

MapMan bin: Protein homeostasis > ubiquitin-proteasome system > ubiquitin-fold protein conjugation > Cullin-based ubiquitylation complexes > SKP1-CUL1-FBX (SCF) E3 ubiquitin ligase complexes > target protein binding component SKP1/ASK1
Identifier: 19.2.2.8.1.2
Parent bin: Protein homeostasis > ubiquitin-proteasome system > ubiquitin-fold protein conjugation > Cullin-based ubiquitylation complexes > SKP1-CUL1-FBX (SCF) E3 ubiquitin ligase complexes
